Organism: Secale cereale
Source: MapMan bin assignment (PLAZA 5.0)

Genes assigned to this bin (1):
- GWHGASIY007284

MapMan bin: RNA processing > RNA modification > tRNA methylation > TRM11-TRM112 tRNA guanosine-methyltransferase complex > component TRM112
Identifier: 16.5.7.5.2
Parent bin: RNA processing > RNA modification > tRNA methylation > TRM11-TRM112 tRNA guanosine-methyltransferase complex
